EMBL GEMs Aerococcus sanguinicola CCUG43001: Amino acids and related molecules
Organism: Aerococcus sanguinicola CCUG43001
6 reactions and 4 genes.
The model file names no subsystems; reactions are grouped by the subsystem or pathway that their identifiers have in BiGG, VMH, KEGG or MetaCyc, so a group may be only a fragment of its pathway.

1. Ornithine transacetylase, EC 2.3.1.35
   N2-Acetyl-L-ornithine + L-Glutamate ⇌ N-Acetyl-L-glutamate + L Ornithine  (cytosol)
   Genes: argJ

2. O succinylhomoserine lyase  methanethiol, EC 4.2.99.9
   O-Succinyl-L-homoserine + Methanethiol → H+ + L-Methionine + Succinate  (cytosol)
   Genes: AWM72_RS04350

3. L methionine R oxide  H2O2
   Hydrogen peroxide + L-Methionine → H2O + L methionine R oxide  (cytosol)
   Genes: msrB

4. L methionine R oxide reductase  trdrd
   Reduced thioredoxin + L methionine R oxide → H2O + L-Methionine + Oxidized thioredoxin  (cytosol)
   Genes: msrB

5. L methionine S oxide reductase  H2O2
   Hydrogen peroxide + L-Methionine → H2O + L Methionine S oxide  (cytosol)
   Genes: msrA

6. L methionine S oxide reductase  trdrd, EC 1.8.4.13, 1.8.4.14
   Reduced thioredoxin + L Methionine S oxide → H2O + L-Methionine + Oxidized thioredoxin  (cytosol)
   Genes: msrA

Genes: msrB, msrA, argJ, AWM72_RS04350